L-proline biosynthesis in Corynebacterium wankanglinii

Class: Amino-acid biosynthesis. Proteins placed by automatic annotation (unreviewed entries).

Sub-pathway: L-glutamate 5-semialdehyde from L-glutamate
Step 1 of 2: glutamate 5-kinase (EC 2.7.2.11). Genes: proB (HMA55_08780, A0A7H0K9J9)
  L-glutamate + ATP = L-glutamyl 5-phosphate + ADP [RHEA:14877]
Step 2 of 2: glutamate-5-semialdehyde dehydrogenase (EC 1.2.1.41). Genes: proA (HMA55_08800, A0A7H0K9J5)
  L-glutamate 5-semialdehyde + phosphate + NADP(+) = L-glutamyl 5-phosphate + NADPH + H(+) [RHEA:19541]

Sub-pathway: L-proline from L-glutamate 5-semialdehyde
Step 1 of 1: pyrroline-5-carboxylate reductase (EC 1.5.1.2). Genes: proC (HMA55_00030, A0A7V8US39)
  L-proline + NADP(+) = (S)-1-pyrroline-5-carboxylate + NADPH + 2 H(+) [RHEA:14109]
  L-proline + NAD(+) = (S)-1-pyrroline-5-carboxylate + NADH + 2 H(+) [RHEA:14105]
